Organism: Mus musculus
EC: 2.7.7.15

Function
Controls phosphatidylcholine synthesis.

Reactions catalysed
Cytidine triphosphate + Phosphorylcholine => Pyrophosphate + CDP-Choline

Enzyme or complex: Choline-phosphate cytidylyltransferase (Choline-phosphate cytidylyltransferase A, Pcyt1a, UniProt P49586)